# Lipid metabolism > glycerolipid biosynthesis > phosphatidylethanolamine > lyso-phosphatidylethanolamine acyltransferase (LPEAT)

Organism: Utricularia gibba
Source: MapMan bin assignment (PLAZA 5.0)

Genes assigned to this bin (1):
- unitig_37.g12962

Identifier: 5.2.4.4
Parent bin: Lipid metabolism > glycerolipid biosynthesis > phosphatidylethanolamine
